Organism: Toxostoma redivivum. Proteins placed by automatic annotation (unreviewed entries).

Member. Genes: Inpp4b (TOXRED_R12535, A0A7K5ISA8)
  1D-myo-inositol 3,4-bisphosphate + H2O = 1D-myo-inositol 3-phosphate + phosphate [RHEA:43388]
Member. Genes: Inpp4a (TOXRED_R05088, A0A7K5ISR2)
  1D-myo-inositol 1,3,4-trisphosphate + H2O = 1D-myo-inositol 1,3-bisphosphate + phosphate [RHEA:43392]
  1D-myo-inositol 3,4-bisphosphate + H2O = 1D-myo-inositol 3-phosphate + phosphate [RHEA:43388]

Pathway: phosphatidylinositol signaling pathway (signal transduction) in Toxostoma redivivum.
